Pathway: Nicotinate and nicotinamide metabolism - Actinacidiphila glaucinigra
KEGG pathway agla00760
Organism: Actinacidiphila glaucinigra (Prokaryotes > Bacteria > Actinomycetota > Actinacidiphila)
Derived from the reference map by orthology, which does not show that the pathway is active here.
Class: Metabolism > Metabolism of cofactors and vitamins

## NAD biosynthesis, aspartate => quinolinate => NAD (module M00115, complete in this genome)
(1) L-Aspartate => Iminoaspartate. L-Aspartate + Oxygen <=> Iminoaspartate + Hydrogen peroxide (R00481, EC 1.4.3.16). Catalysed by L-aspartate oxidase: OIE69_18800.
(2) Iminoaspartate => Quinolinate. Quinolinate + 2 H2O + Orthophosphate <=> Iminoaspartate + Glycerone phosphate (R04292, EC 2.5.1.72). Catalysed by quinolinate synthase: nadA (OIE69_28485).
(3) Quinolinate => Nicotinate D-ribonucleotide. Nicotinate D-ribonucleotide + Diphosphate + CO2 <=> Quinolinate + 5-Phospho-alpha-D-ribose 1-diphosphate (R03348, EC 2.4.2.19). Catalysed by nicotinate-nucleotide pyrophosphorylase (carboxylating): nadC (OIE69_18795).
(4) Nicotinate D-ribonucleotide <=> Deamino-NAD+. ATP + Nicotinate D-ribonucleotide <=> Diphosphate + Deamino-NAD+ (R03005, EC 2.7.7.1, 2.7.7.18). Catalysed by nicotinate-nucleotide adenylyltransferase: nadD (OIE69_26175); HTH-type transcriptional regulator, transcriptional repressor of NAD biosynthesis genes: OIE69_09830.
(5) Deamino-NAD+ => NAD+. ATP + Deamino-NAD+ + L-Glutamine + H2O <=> AMP + Diphosphate + NAD+ + L-Glutamate (R00257, EC 6.3.5.1). Catalysed by NAD+ synthase (glutamine-hydrolysing): OIE69_28090.

## Further reactions
* Succinate semialdehyde => Succinate. Succinate semialdehyde + NAD+ + H2O <=> Succinate + NADH + H+ (R00713, EC 1.2.1.16). Catalysed by succinate-semialdehyde dehydrogenase / glutarate-semialdehyde dehydrogenase: OIE69_10040, OIE69_10600, OIE69_17365, OIE69_25155, OIE69_42340.
* Succinate semialdehyde => Succinate. Succinate semialdehyde + NADP+ + H2O <=> Succinate + NADPH + H+ (R00714, EC 1.2.1.16, 1.2.1.79). Catalysed by succinate-semialdehyde dehydrogenase / glutarate-semialdehyde dehydrogenase: OIE69_10040, OIE69_10600, OIE69_17365, OIE69_25155, OIE69_42340.
* Nicotinate D-ribonucleotide <=> Nicotinate. Nicotinate D-ribonucleotide + Diphosphate + ADP + Orthophosphate <=> Nicotinate + 5-Phospho-alpha-D-ribose 1-diphosphate + ATP + H2O + H+ (R01724, EC 6.3.4.21). Catalysed by nicotinate phosphoribosyltransferase: OIE69_24880, OIE69_42220.
* Nicotinate D-ribonucleotide => Nicotinate D-ribonucleoside. Nicotinate D-ribonucleotide + H2O <=> Nicotinate D-ribonucleoside + Orthophosphate (R03346, EC 3.1.3.5). Catalysed by 5'-nucleotidase: OIE69_19315; 5'-nucleotidase: OIE69_25050.
* Nicotinate D-ribonucleoside <=> Nicotinate. Nicotinate D-ribonucleoside + Orthophosphate <=> Nicotinate + alpha-D-Ribose 1-phosphate + H+ (R02295, EC 2.4.2.1). Catalysed by purine-nucleoside phosphorylase: OIE69_16765.
* Deamino-NAD+ => Nicotinate D-ribonucleotide. Deamino-NAD+ + H2O <=> AMP + Nicotinate D-ribonucleotide (R03004, EC 3.6.1.22). Catalysed by NAD+ diphosphatase: nudC (OIE69_15670).
* Nicotinamide => Nicotinate. Nicotinamide + H2O <=> Nicotinate + Ammonia (R01268, EC 3.5.1.19). Catalysed by nicotinamidase/pyrazinamidase: OIE69_24875.
* NAD+ => Nicotinamide D-ribonucleotide. NAD+ + H2O <=> AMP + Nicotinamide D-ribonucleotide (R00103, EC 3.6.1.22). Catalysed by NAD+ diphosphatase: nudC.
* Nicotinamide D-ribonucleotide <=> NAD+. ATP + Nicotinamide D-ribonucleotide <=> Diphosphate + NAD+ (R00137, EC 2.7.7.1, 2.7.7.18). Catalysed by nicotinate-nucleotide adenylyltransferase: nadD; HTH-type transcriptional regulator, transcriptional repressor of NAD biosynthesis genes: OIE69_09830.
* NAD+ => NADP+. ATP + NAD+ <=> ADP + NADP+ (R00104, EC 2.7.1.23). Catalysed by NAD+ kinase: OIE69_06395, OIE69_30410.
* NAD+ <=> NADP+. NADPH + NAD+ <=> NADP+ + NADH (R00112, EC 1.6.1.1). Catalysed by NAD(P) transhydrogenase: sthA (OIE69_37455).
* NAD+ => Nicotinamide. NAD+ + Histone N6-acetyl-L-lysine + H2O <=> Nicotinamide + Histone-L-lysine + O-Acetyl-ADP-ribose + H+ (R10633, EC 2.3.1.286). Catalysed by NAD-dependent protein deacetylase/lipoamidase: OIE69_10810.
* NAD+ => Nicotinamide. NAD+ + Protein N6-acetyl-L-lysine + H2O <=> Nicotinamide + Protein lysine + O-Acetyl-ADP-ribose + H+ (R10634, EC 2.3.1.286). Catalysed by NAD-dependent protein deacetylase/lipoamidase: OIE69_10810.
* NAD+ <=> NADP+. NADPH + NAD+ + H+ <=> NADP+ + NADH + H+ (R13176, EC 7.1.1.1). Catalysed by proton-translocating NAD(P)+ transhydrogenase subunit alpha: OIE69_09910, OIE69_10055; proton-translocating NAD(P)+ transhydrogenase subunit beta: pntB (OIE69_09915).
* Nicotinamide D-ribonucleotide => Nicotinate D-ribonucleotide. Nicotinamide D-ribonucleotide + H2O <=> Nicotinate D-ribonucleotide + Ammonia (R02322, EC 3.5.1.42). Catalysed by nicotinamide-nucleotide amidase: OIE69_12970.
* Nicotinamide D-ribonucleotide => Nicotinamide-beta-riboside. Nicotinamide D-ribonucleotide + H2O <=> Nicotinamide-beta-riboside + Orthophosphate (R02323, EC 3.1.3.5). Catalysed by 5'-nucleotidase: OIE69_19315; 5'-nucleotidase: OIE69_25050.
* Nicotinamide-beta-riboside <=> Nicotinamide. Nicotinamide-beta-riboside + Orthophosphate <=> Nicotinamide + alpha-D-Ribose 1-phosphate (R02294, EC 2.4.2.1). Catalysed by purine-nucleoside phosphorylase: OIE69_16765.
* Nicotinamide-beta-riboside => Nicotinamide D-ribonucleotide. ATP + Nicotinamide-beta-riboside <=> ADP + Nicotinamide D-ribonucleotide (R02324, EC 2.7.1.22). Catalysed by HTH-type transcriptional regulator, transcriptional repressor of NAD biosynthesis genes: OIE69_09830.

## Modules complete in this genome
* NAD biosynthesis, aspartate => quinolinate => NAD (M00115)
